Pathway: Amino sugar and nucleotide sugar metabolism - Rhodobiaceae bacterium SMS8
KEGG pathway rbs00520
Organism: Rhodobiaceae bacterium SMS8 (Prokaryotes > Bacteria > Alphaproteobacteria > unclassified Rhodobiaceae)
Genes are placed on KEGG's reference pathway by orthology. The organism may not use every step.
Only part of this genome's gene assignments is listed here.
Class: Metabolism > Glycan biosynthesis and metabolism

UDP-MurNAc biosynthesis, Fru-6P => UDP-MurNAc (module M00995, complete in this genome)
1) D-Fructose 6-phosphate => D-Glucosamine 6-phosphate. L-Glutamine + D-Fructose 6-phosphate <=> L-Glutamate + D-Glucosamine 6-phosphate (R00768, EC 2.6.1.16). Catalysed by glutamine---fructose-6-phosphate transaminase (isomerizing): nodM (RHODOSMS8_01051).
2) D-Glucosamine 6-phosphate <=> alpha-D-Glucosamine 1-phosphate. alpha-D-Glucosamine 1-phosphate <=> D-Glucosamine 6-phosphate (R02060, EC 5.4.2.10). Catalysed by phosphoglucosamine mutase: glmM (RHODOSMS8_02196).
3) alpha-D-Glucosamine 1-phosphate => N-Acetyl-alpha-D-glucosamine 1-phosphate. Acetyl-CoA + alpha-D-Glucosamine 1-phosphate <=> CoA + N-Acetyl-alpha-D-glucosamine 1-phosphate (R05332, EC 2.3.1.157). Catalysed by bifunctional UDP-N-acetylglucosamine pyrophosphorylase / glucosamine-1-phosphate N-acetyltransferase: glmU (RHODOSMS8_01052).
4) N-Acetyl-alpha-D-glucosamine 1-phosphate => UDP-N-acetyl-alpha-D-glucosamine. UTP + N-Acetyl-alpha-D-glucosamine 1-phosphate <=> Diphosphate + UDP-N-acetyl-alpha-D-glucosamine (R00416, EC 2.7.7.23). Catalysed by bifunctional UDP-N-acetylglucosamine pyrophosphorylase / glucosamine-1-phosphate N-acetyltransferase: glmU.
5) UDP-N-acetyl-alpha-D-glucosamine => UDP-N-acetyl-3-(1-carboxyvinyl)-D-glucosamine. Phosphoenolpyruvate + UDP-N-acetyl-alpha-D-glucosamine <=> UDP-N-acetyl-3-(1-carboxyvinyl)-D-glucosamine + Orthophosphate (R00660, EC 2.5.1.7). Catalysed by UDP-N-acetylglucosamine 1-carboxyvinyltransferase: murA (RHODOSMS8_03795).
6) UDP-N-acetyl-3-(1-carboxyvinyl)-D-glucosamine => UDP-N-acetylmuramate. UDP-N-acetylmuramate + NAD+ <=> UDP-N-acetyl-3-(1-carboxyvinyl)-D-glucosamine + NADH + H+ (R03191, EC 1.3.1.98). Catalysed by UDP-N-acetylmuramate dehydrogenase: murB (RHODOSMS8_01894). Alternatively: UDP-N-acetylmuramate + NADP+ <=> UDP-N-acetyl-3-(1-carboxyvinyl)-D-glucosamine + NADPH + H+ (R03192, EC 1.3.1.98). Catalysed by UDP-N-acetylmuramate dehydrogenase: murB.

UDP-Glc biosynthesis, Glc => UDP-Glc (module M00549, complete in this genome)
1) alpha-D-Glucose => alpha-D-Glucose 6-phosphate. ATP + alpha-D-Glucose <=> ADP + alpha-D-Glucose 6-phosphate (R01786, EC 2.7.1.2). Catalysed by glucokinase: glk (RHODOSMS8_03598).
2) alpha-D-Glucose 6-phosphate <=> D-Glucose 1-phosphate. D-Glucose 1-phosphate <=> alpha-D-Glucose 6-phosphate (R00959, EC 5.4.2.2). Catalysed by phosphomannomutase / phosphoglucomutase: algC (RHODOSMS8_00570).
3) D-Glucose 1-phosphate <=> UDP-glucose. UTP + D-Glucose 1-phosphate <=> Diphosphate + UDP-glucose (R00289, EC 2.7.7.9). Catalysed by UTP--glucose-1-phosphate uridylyltransferase: gtaB (RHODOSMS8_02375).

GDP-Man biosynthesis, Fru-6P => GDP-Man (module M01000, complete in this genome)
1) D-Fructose 6-phosphate <=> D-Mannose 6-phosphate. D-Mannose 6-phosphate <=> D-Fructose 6-phosphate (R00772, EC 5.3.1.8). Catalysed by mannose-1-phosphate guanylyltransferase / mannose-6-phosphate isomerase: algA (RHODOSMS8_02374).
2) D-Mannose 6-phosphate <=> D-Mannose 1-phosphate (R01818, EC 5.4.2.8). Catalysed by phosphomannomutase / phosphoglucomutase: algC.
3) D-Mannose 1-phosphate <=> GDP-mannose. GTP + D-Mannose 1-phosphate <=> Diphosphate + GDP-mannose (R00885, EC 2.7.7.13). Catalysed by mannose-1-phosphate guanylyltransferase / mannose-6-phosphate isomerase: algA.

UDP-Gal biosynthesis, Gal => UDP-Gal (module M00554, complete in this genome)
1) alpha-D-Galactose => alpha-D-Galactose 1-phosphate. ATP + alpha-D-Galactose <=> ADP + alpha-D-Galactose 1-phosphate (R01092, EC 2.7.1.6). Catalysed by galactokinase: galK (RHODOSMS8_00082).
2) alpha-D-Galactose 1-phosphate <=> UDP-alpha-D-galactose. UDP-glucose + alpha-D-Galactose 1-phosphate <=> D-Glucose 1-phosphate + UDP-alpha-D-galactose (R00955, EC 2.7.7.12). Catalysed by UDPglucose--hexose-1-phosphate uridylyltransferase: galT (RHODOSMS8_00081).

UDP-MurNAc biosynthesis, anhMurNAc => UDP-MurNAc (module M00996, partly present)
1) 1,6-Anhydro-N-acetyl-beta-muramate => N-Acetylmuramic acid 6-phosphate. ATP + 1,6-Anhydro-N-acetyl-beta-muramate + H2O <=> ADP + N-Acetylmuramic acid 6-phosphate (R12755, EC 2.7.1.170). Catalysed by anhydro-N-acetylmuramic acid kinase: anmK (RHODOSMS8_00777).
2) N-Acetylmuramic acid 6-phosphate => N-Acetylmuramate. Reaction R11785.
3) N-Acetylmuramate => N-Acetylmuramic acid alpha-1-phosphate. Reaction R11024.
4) N-Acetylmuramic acid alpha-1-phosphate => UDP-N-acetylmuramate. N-Acetylmuramic acid alpha-1-phosphate + UTP <=> UDP-N-acetylmuramate + Diphosphate (R11025, EC 2.7.7.99). Catalysed by N-acetyl-alpha-D-muramate 1-phosphate uridylyltransferase: hddC (RHODOSMS8_03333).

Further reactions
* UDP-glucose => UDP-glucuronate. UDP-glucose + H2O + 2 NAD+ <=> UDP-glucuronate + 2 NADH + 2 H+ (R00286, EC 1.1.1.22). Catalysed by UDPglucose 6-dehydrogenase: rkpK (RHODOSMS8_03299).
* UDP-glucose <=> UDP-alpha-D-galactose (R00291, EC 5.1.3.2). Catalysed by UDP-glucose 4-epimerase: galE (RHODOSMS8_01054).
* UDP-N-acetyl-alpha-D-glucosamine <=> UDP-N-acetyl-D-mannosamine (R00420, EC 5.1.3.14). Catalysed by UDP-N-acetylglucosamine 2-epimerase (non-hydrolysing): wecB (RHODOSMS8_03379).
* Chitosan => D-Glucosaminide. Chitosan + H2O <=> D-Glucosaminide + Chitosan (R02833, EC 3.2.1.132). Catalysed by chitosanase: csn (RHODOSMS8_00528).
* Chitobiose => N-Acetyl-D-glucosamine. Chitobiose + H2O <=> 2 N-Acetyl-D-glucosamine (R00022, EC 3.2.1.52). Catalysed by beta-N-acetylhexosaminidase: nagZ (RHODOSMS8_01094); hexosaminidase: exo_I (RHODOSMS8_02263).
* alpha-D-Glucose 6-phosphate <=> beta-D-Fructose 6-phosphate (R02740, EC 5.3.1.9). Catalysed by glucose-6-phosphate isomerase: pgi (RHODOSMS8_00164).
* alpha-D-Glucose 6-phosphate <=> D-Fructose 6-phosphate (R13199, EC 5.3.1.9). Catalysed by glucose-6-phosphate isomerase: pgi.
* D-Glucose 1-phosphate <=> CDP-glucose. CTP + D-Glucose 1-phosphate <=> Diphosphate + CDP-glucose (R00956, EC 2.7.7.33). Catalysed by glucose-1-phosphate cytidylyltransferase: rfbF (RHODOSMS8_00397).
* D-Mannose => D-Mannose 6-phosphate. Protein N(pi)-phospho-L-histidine + D-Mannose <=> Protein histidine + D-Mannose 6-phosphate (R02630, EC 2.7.1.191). Catalysed by mannose PTS system EIIA component: manX (RHODOSMS8_03323).
* D-Fructose => D-Fructose 6-phosphate. ATP + D-Fructose <=> ADP + D-Fructose 6-phosphate (R00760, EC 2.7.1.4). Catalysed by fructokinase: mak (RHODOSMS8_01346).

Modules complete in this genome
* UDP-Glc biosynthesis, Glc => UDP-Glc (M00549)
* UDP-Gal biosynthesis, Gal => UDP-Gal (M00554)
* UDP-GlcNAc biosynthesis, prokaryotes, Fru-6P => UDP-GlcNAc (M00909)
* UDP-MurNAc biosynthesis, Fru-6P => UDP-MurNAc (M00995)
* GDP-Man biosynthesis, Fru-6P => GDP-Man (M01000)
